Base excision repair - Ustilaginoidea virens
KEGG pathway uvi03410
Organism: Ustilaginoidea virens (Eukaryotes > Fungi > Ascomycetes > Sordariomycetes)
Derived from the reference map by orthology, which does not show that the pathway is active here.
Only part of this genome's gene assignments is listed here.
Class: Genetic Information Processing > Replication and repair

[Genes]
* UV8b_07487 (66068264): DNA-3-methyladenine glycosylase II [K01247; EC 3.2.2.21]
* UV8b_07402 (66068179): DNA polymerase epsilon subunit 1 [K02324; EC 2.7.7.7]
* UV8b_04518 (66065296): DNA polymerase epsilon subunit 2 [K02325; EC 2.7.7.7]
* UV8b_02421 (66063199): DNA polymerase epsilon subunit 3 [K02326; EC 2.7.7.7]
* UV8b_03823 (66064601): DNA polymerase delta subunit 1 [K02327; EC 2.7.7.7]
* UV8b_03067 (66063845): DNA polymerase delta subunit 2 [K02328]
* UV8b_06511 (66067288): DNA polymerase gamma 1 [K02332; EC 2.7.7.7]
* UV8b_00142 (66060920): DNA polymerase delta subunit 3 [K03504]
* UV8b_08250 (66069027): DNA polymerase delta subunit 4 [K03505]
* UV8b_03364 (66064142): A/G-specific adenine glycosylase [K03575; EC 3.2.2.31]
* UV8b_05729 (66066506): uracil-DNA glycosylase [K03648; EC 3.2.2.27]
* UV8b_02033 (66062811): N-glycosylase/DNA lyase [K03660; EC 3.2.2.-, 4.2.99.18]
* UV8b_05127 (66065905): flap endonuclease-1 [K04799; EC 3.1.-.-]
* UV8b_02582 (66063360): proliferating cell nuclear antigen [K04802]
* UV8b_00544 (66061322): bifunctional polynucleotide phosphatase/kinase [K08073; EC 3.1.3.32, 2.7.1.78]
* UV8b_00502 (66061280): formamidopyrimidine-DNA glycosylase [K10563; EC 3.2.2.23, 4.2.99.18]
* UV8b_06429 (66067206): DNA ligase 1 [K10747; EC 6.5.1.1, 6.5.1.6, 6.5.1.7]
* UV8b_08073 (66068850): replication factor C subunit 1 [K10754]
* UV8b_02442 (66063220): replication factor C subunit 2/4 [K10755]
* UV8b_03720 (66064498): replication factor C subunit 2/4 [K10755]
* UV8b_08075 (66068852): replication factor C subunit 3/5 [K10756]
* UV8b_08245 (66069022): replication factor C subunit 3/5 [K10756]
* UV8b_04565 (66065343): AP endonuclease 1 [K10771; EC 3.1.11.2]
* UV8b_00365 (66061143): endonuclease III [K10773; EC 3.2.2.-, 4.2.99.18]
* UV8b_00812 (66061590): endonuclease III [K10773; EC 3.2.2.-, 4.2.99.18]
* UV8b_01444 (66062222): tyrosyl-DNA phosphodiesterase 1 [K10862; EC 3.1.4.-]
* UV8b_03094 (66063872): aprataxin [K10863; EC 3.6.1.70, 3.6.1.71, 3.6.1.72]
* UV8b_02188 (66062966): thymine-DNA glycosylase [K20813; EC 3.2.2.29]
* UV8b_06652 (66067429): poly [ADP-ribose] polymerase 2 [K28005; EC 2.4.2.30]
